Pathway: Sulfur relay system - Dactylosporangium sp. AC04546
KEGG pathway dact04122
Organism: Dactylosporangium sp. AC04546 (Prokaryotes > Bacteria > Actinomycetota > Dactylosporangium)
Derived from the reference map by orthology, which does not show that the pathway is active here.
Only part of this genome's gene assignments is listed here.
Class: Genetic Information Processing > Folding, sorting and degradation

Genes
mnmA (KZZ52_07040): tRNA-uridine 2-sulfurtransferase [K00566; EC 2.8.1.13]
KZZ52_08385: sulfurtransferase [K01011; EC 2.8.1.1, 2.8.1.2]
thiS (KZZ52_50685): sulfur carrier protein [K03154]
moaC (KZZ52_59905): cyclic pyranopterin monophosphate synthase [K03637; EC 4.6.1.17]
moaA (KZZ52_59830): GTP 3',8-cyclase [K03639; EC 4.1.99.22]
moeZ (KZZ52_56720): sulfur-carrier protein adenylyltransferase/sulfurtransferase [K21147; EC 2.7.7.80, 2.7.7.-, 2.8.1.11, 2.8.1.-]
